MapMan bin: RNA biosynthesis > transcriptional regulation > B3  transcription factor superfamily > transcription factor (LAV-ABI3)
Species: Magnolia biondii
Database: MapMan bin assignment (PLAZA 5.0)
Identifier: 15.5.5.5
Parent bin: RNA biosynthesis > transcriptional regulation > B3  transcription factor superfamily

Genes assigned to this bin (1):
- MBI11_g04277_MAGBIO
